MapMan bin: 21 > 6 > 1 > 1
Species: Solanum tuberosum
Database: MapMan bin assignment (Mercator4 v7, UniTato)
Identifier: 21.6.1.1
Parent bin: Cell wall organisation > lignin > monolignol biosynthesis

Genes assigned to this bin (2):
- Soltu.DM.03G031830
- Soltu.DM.07G000810
